superpathway of heme biosynthesis from glycine

Organism: Escherichia coli Nissle 1917
Source: ECOL316435-WGSCyc 22.0 (computationally predicted pathway/genome database)

Identifier: PWY-5920
Pathway class: Heme b Biosynthesis
Sub-pathways: heme biosynthesis from uroporphyrinogen-III I; tetrapyrrole biosynthesis II (from glycine)
Linked pathways: glycine -> Glycine Biosynthesis
Evidence: computational

Reaction steps:
[tetrapyrrole biosynthesis II (from glycine)]
1. H+ + glycine + succinyl-CoA => CO2 + coenzyme A + 5-amino-levulinate (EC 2.3.1.37; 5-AMINOLEVULINIC-ACID-SYNTHASE-RXN)
   no enzyme is linked to this step in the database
2. 2 5-amino-levulinate => H+ + 2 H2O + porphobilinogen (EC 4.2.1.24; PORPHOBILSYNTH-RXN)
   enzyme: Porphobilinogen synthase, encoded by GNBM-1487
3. H2O + 4 porphobilinogen => 4 H+ + 4 ammonia + hydroxymethylbilane (EC 2.5.1.61; OHMETHYLBILANESYN-RXN)
   enzyme: Porphobilinogen deaminase, encoded by GNBM-3591
4. hydroxymethylbilane => uroporphyrinogen-III + H2O (EC 4.2.1.75; UROGENIIISYN-RXN)
   enzyme: Uroporphyrinogen-III synthase, encoded by GNBM-3590
[heme biosynthesis from uroporphyrinogen-III I]
5. uroporphyrinogen-III + 4 H+ => coproporphyrinogen III + 4 CO2 (EC 4.1.1.37; UROGENDECARBOX-RXN)
   enzyme: Uroporphyrinogen III decarboxylase, encoded by GNBM-4539
6. coproporphyrinogen III + oxygen + 2 H+ => protoporphyrinogen IX + 2 CO2 + 2 H2O (EC 1.3.3.3; RXN0-1461)
   enzyme: Coproporphyrinogen III oxidase, aerobic, encoded by GNBM-423
7. protoporphyrinogen IX + 3 oxygen => protoporphyrin IX + 3 hydrogen peroxide (EC 1.3.3.4; PROTOPORGENOXI-RXN)
   no enzyme is linked to this step in the database
8. protoporphyrin IX + Fe2+ => protoheme IX + 2 H+ (EC 4.99.1.1; PROTOHEMEFERROCHELAT-RXN)
   enzyme: Ferrochelatase, protoheme ferro-lyase, encoded by GNBM-1595

Genes (6): GNBM-1487, GNBM-3591, GNBM-3590, GNBM-4539, GNBM-423, GNBM-1595
